Protein lipoylation via endogenous pathway in Wenzhouxiangella limi

Class: Protein modification. Proteins placed by automatic annotation (unreviewed entries).

Sub-pathway: protein N(6)-(lipoyl)lysine from octanoyl-[acyl-carrier-protein]
Step 1 of 2: lipoyl(octanoyl) transferase (EC 2.3.1.181). Genes: lipB (G3I74_08395, A0A845UZ23)
  octanoyl-[ACP] + L-lysyl-[protein] = N(6)-octanoyl-L-lysyl-[protein] + holo-[ACP] + H(+) [RHEA:17665]
Step 2 of 2: lipoyl synthase (EC 2.8.1.8). Genes: lipA (G3I74_14310, A0A845UYJ3)
  [[Fe-S] cluster scaffold protein carrying a second [4Fe-4S](2+) cluster] + N(6)-octanoyl-L-lysyl-[protein] + 2 oxidized [2Fe-2S]-[ferredoxin] + 2 S-adenosyl-L-methionine + 4 H(+) = [[Fe-S] cluster scaffold protein] + N(6)-[(R)-dihydrolipoyl]-L-lysyl-[protein] + 4 Fe(3+) + 2 hydrogen sulfide + 2 5'-deoxyadenosine + 2 L-methionine + 2 reduced [2Fe-2S]-[ferredoxin] [RHEA:16585]
